# Carbohydrate metabolism > nucleotide sugar biosynthesis > UDP-D-glucuronic acid biosynthesis > UDP-D-glucose 6-dehydrogenase

Organism: Daucus carota
Source: MapMan bin assignment (PLAZA 5.0)

Genes assigned to this bin (4):
- DCAR_011048
- DCAR_025416
- DCAR_027460
- DCAR_026011

Identifier: 3.13.3.1
Parent bin: Carbohydrate metabolism > nucleotide sugar biosynthesis > UDP-D-glucuronic acid biosynthesis
